Streptomycin biosynthesis - Kitasatospora camelliae
KEGG pathway kcm00521
Organism: Kitasatospora camelliae (Prokaryotes > Bacteria > Actinomycetota > Kitasatospora)
Projected from a reference pathway through KEGG orthologs, so not all of it need apply to this organism.
Only part of this genome's gene assignments is listed here.
Class: Metabolism > Biosynthesis of other secondary metabolites

[Reactions]
* D-Glucose 1-phosphate => dTDP-glucose. dTTP + D-Glucose 1-phosphate <=> Diphosphate + dTDP-glucose (R02328, EC 2.7.7.24). Catalysed by glucose-1-phosphate thymidylyltransferase: rfbA (ABWK59_14775).
* dTDP-4-oxo-6-deoxy-D-glucose <=> dTDP-4-dehydro-beta-L-rhamnose (R06514, EC 5.1.3.13). Catalysed by dTDP-4-dehydrorhamnose 3,5-epimerase: ABWK59_01545.
* D-Glucose 1-phosphate <=> D-Glucose 6-phosphate (R08639, EC 5.4.2.2). Catalysed by phosphoglucomutase: pgm (ABWK59_29010).
